Pathway: Vancomycin resistance - Cytobacillus gottheilii
KEGG pathway cgot01502
Organism: Cytobacillus gottheilii (Prokaryotes > Bacteria > Bacilli > Cytobacillus)
Projected from a reference pathway through KEGG orthologs, so not all of it need apply to this organism.
Only part of this genome's gene assignments is listed here.
Class: Human Diseases > Drug resistance: antimicrobial

Interactions and regulation (reference wiring, genes placed by orthology)
* Vancomycin is linked to J1899_06185 [vanSC] (relation type not given).
* J1899_06185 [vanSC] activates vanR by phosphorylation.
* vanR induces expression of J1899_06175 [vanXY], vanG, J1899_13405 [vanY] and vanT.

Genes
* J1899_09160: phospho-N-acetylmuramoyl-pentapeptide-transferase [K01000; EC 2.7.8.13]
* J1899_01945: alanine racemase [K01775; EC 5.1.1.1]
* J1899_01845: D-alanine--D-alanine ligase [K01921; EC 6.3.2.4]
* J1899_01850: UDP-N-acetylmuramoyl-tripeptide--D-alanyl-D-alanine ligase [K01929; EC 6.3.2.10]
* murG (J1899_09175): undecaprenyldiphospho-muramoylpentapeptide beta-N-acetylglucosaminyltransferase [K02563; EC 2.4.1.227]
* J1899_13405: M15 family metallopeptidase [K07260; EC 3.4.17.14]
* vanT (J1899_06170): serine racemase VanT catalytic subunit [K18348; EC 5.1.1.18, 5.1.1.1]
* vanR (J1899_06190): two-component system, OmpR family, response regulator VanR [K18349]
* J1899_06185: HAMP domain-containing histidine kinase [K18350; EC 2.7.13.3]
* vanG (J1899_06180): D-alanine--D-serine ligase VanG [K18856; EC 6.3.2.35]
* J1899_06175: D-alanyl-D-alanine carboxypeptidase family protein [K18866; EC 3.4.13.22, 3.4.17.14]

Modules complete in this genome
* Vancomycin resistance, D-Ala-D-Ser type (M00652)
